Lipoprotein biosynthesis (N-acyl transfer) in Gluconobacter wancherniae NBRC 103581

Class: Protein modification. Proteins placed by automatic annotation (unreviewed entries).

Member: apolipoprotein N-acyltransferase (EC 2.3.1.269). Genes: lnt (GWA01_25390, A0A511B2T6)
  N-terminal S-1,2-diacyl-sn-glyceryl-L-cysteinyl-[lipoprotein] + a glycerophospholipid = N-acyl-S-1,2-diacyl-sn-glyceryl-L-cysteinyl-[lipoprotein] + a 2-acyl-sn-glycero-3-phospholipid + H(+) [RHEA:48228]
